Organism: Lactuca sativa
Source: LettuceCyc enzyme list, placed on PMN pathways by enzyme name (computationally predicted pathway/genome database)

Reactions in order:
1. a CDP-diacylglycerol + myo-inositol => a 1-phosphatidyl-1D-myo-inositol + CMP + H+ (EC 2.7.8.11)
   enzyme: phosphatidylinositol synthase, encoded by LSAT_1_V5_GN_5_108021, LSAT_1_V5_GN_8_167161
2. a 1-phosphatidyl-1D-myo-inositol + ATP => a 1-phosphatidyl-1D-myo-inositol 4-phosphate + ADP + H+ (EC 2.7.1.67)
   enzyme: phosphatidylinositol 4-kinase, encoded by LSAT_1_V5_GN_4_53741, LSAT_1_V5_GN_2_102140, LSAT_1_V5_GN_4_21041, LSAT_1_V5_GN_5_122700, LSAT_1_V5_GN_5_42641, LSAT_1_V5_GN_5_127261, LSAT_1_V5_GN_5_118040, LSAT_1_V5_GN_0_2461, LSAT_1_V5_GN_0_2481, LSAT_1_V5_GN_6_56301, LSAT_1_V5_GN_6_71821, LSAT_1_V5_GN_7_80801, LSAT_1_V5_GN_3_48181, LSAT_1_V5_GN_7_71981, LSAT_1_V5_GN_7_31520, LSAT_1_V5_GN_6_86720, LSAT_1_V5_GN_6_83780, LSAT_1_V5_GN_7_3121, LSAT_1_V5_GN_1_70041, LSAT_1_V5_GN_7_1081, LSAT_1_V5_GN_3_140280, LSAT_1_V5_GN_1_14841, LSAT_1_V5_GN_3_106581, LSAT_1_V5_GN_1_19021, LSAT_1_V5_GN_3_72420, LSAT_1_V5_GN_1_62281, LSAT_1_V5_GN_8_36901, LSAT_1_V5_GN_8_83920, LSAT_1_V5_GN_8_45721, LSAT_1_V5_GN_9_109381, LSAT_1_V5_GN_8_153541, LSAT_1_V5_GN_8_116820, LSAT_1_V5_GN_8_66001, LSAT_1_V5_GN_2_2580
3. a 1-phosphatidyl-1D-myo-inositol 4-phosphate + ATP => a 1-phosphatidyl-1D-myo-inositol 4,5-bisphosphate + ADP + H+ (EC 2.7.1.68)
   enzyme: phosphatidylinositol 4 phosphate 5 kinase, encoded by LSAT_1_V5_GN_5_102980, LSAT_1_V5_GN_5_105121, LSAT_1_V5_GN_5_157960, LSAT_1_V5_GN_7_31880, LSAT_1_V5_GN_6_94900, LSAT_1_V5_GN_6_109741, LSAT_1_V5_GN_6_40180, LSAT_1_V5_GN_9_119221, LSAT_1_V5_GN_6_53240, LSAT_1_V5_GN_6_28461, LSAT_1_V5_GN_7_12581, LSAT_1_V5_GN_6_40160, LSAT_1_V5_GN_1_115581, LSAT_1_V5_GN_3_15700, LSAT_1_V5_GN_1_83741, LSAT_1_V5_GN_1_115601, LSAT_1_V5_GN_9_29580, LSAT_1_V5_GN_9_119261, LSAT_1_V5_GN_8_33901, LSAT_1_V5_GN_8_152580, LSAT_1_V5_GN_4_38180
4. a 1-phosphatidyl-1D-myo-inositol 5-phosphate + ATP => a 1-phosphatidyl-1D-myo-inositol 4,5-bisphosphate + ADP + H+ (EC 2.7.1.149)
   no enzyme is linked to this step in the database
5. a 1-phosphatidyl-1D-myo-inositol 4,5-bisphosphate + H2O => a 1,2-diacyl-sn-glycerol + D-myo-inositol (1,4,5)-trisphosphate + H+ (EC 3.1.4.11)
   enzyme: 1-phosphatidylinositol-4,5-bisphosphate phosphodiesterase, encoded by LSAT_1_V5_GN_5_150521, LSAT_1_V5_GN_5_171281, LSAT_1_V5_GN_3_46100, LSAT_1_V5_GN_9_61520, LSAT_1_V5_GN_8_12081, LSAT_1_V5_GN_8_12061, LSAT_1_V5_GN_8_12041, LSAT_1_V5_GN_8_70921, LSAT_1_V5_GN_8_70901, LSAT_1_V5_GN_8_124940, LSAT_1_V5_GN_2_123380, LSAT_1_V5_GN_2_123400
   follows step 3

Genes (69): LSAT_1_V5_GN_5_108021, LSAT_1_V5_GN_8_167161, LSAT_1_V5_GN_4_53741, LSAT_1_V5_GN_2_102140, LSAT_1_V5_GN_4_21041, LSAT_1_V5_GN_5_122700, LSAT_1_V5_GN_5_42641, LSAT_1_V5_GN_5_127261, LSAT_1_V5_GN_5_118040, LSAT_1_V5_GN_0_2461, LSAT_1_V5_GN_0_2481, LSAT_1_V5_GN_6_56301, LSAT_1_V5_GN_6_71821, LSAT_1_V5_GN_7_80801, LSAT_1_V5_GN_3_48181, LSAT_1_V5_GN_7_71981, LSAT_1_V5_GN_7_31520, LSAT_1_V5_GN_6_86720, LSAT_1_V5_GN_6_83780, LSAT_1_V5_GN_7_3121, LSAT_1_V5_GN_1_70041, LSAT_1_V5_GN_7_1081, LSAT_1_V5_GN_3_140280, LSAT_1_V5_GN_1_14841, LSAT_1_V5_GN_3_106581, LSAT_1_V5_GN_1_19021, LSAT_1_V5_GN_3_72420, LSAT_1_V5_GN_1_62281, LSAT_1_V5_GN_8_36901, LSAT_1_V5_GN_8_83920, LSAT_1_V5_GN_8_45721, LSAT_1_V5_GN_9_109381, LSAT_1_V5_GN_8_153541, LSAT_1_V5_GN_8_116820, LSAT_1_V5_GN_8_66001, LSAT_1_V5_GN_2_2580, LSAT_1_V5_GN_5_102980, LSAT_1_V5_GN_5_105121, LSAT_1_V5_GN_5_157960, LSAT_1_V5_GN_7_31880, LSAT_1_V5_GN_6_94900, LSAT_1_V5_GN_6_109741, LSAT_1_V5_GN_6_40180, LSAT_1_V5_GN_9_119221, LSAT_1_V5_GN_6_53240, LSAT_1_V5_GN_6_28461, LSAT_1_V5_GN_7_12581, LSAT_1_V5_GN_6_40160, LSAT_1_V5_GN_1_115581, LSAT_1_V5_GN_3_15700, LSAT_1_V5_GN_1_83741, LSAT_1_V5_GN_1_115601, LSAT_1_V5_GN_9_29580, LSAT_1_V5_GN_9_119261, LSAT_1_V5_GN_8_33901, LSAT_1_V5_GN_8_152580, LSAT_1_V5_GN_4_38180, LSAT_1_V5_GN_5_150521, LSAT_1_V5_GN_5_171281, LSAT_1_V5_GN_3_46100, LSAT_1_V5_GN_9_61520, LSAT_1_V5_GN_8_12081, LSAT_1_V5_GN_8_12061, LSAT_1_V5_GN_8_12041, LSAT_1_V5_GN_8_70921, LSAT_1_V5_GN_8_70901, LSAT_1_V5_GN_8_124940, LSAT_1_V5_GN_2_123380, LSAT_1_V5_GN_2_123400

Pathway name: D-myo-inositol (1,4,5)-trisphosphate biosynthesis

Identifier: PWY-6351
Synonyms: IP3 biosynthesis
Pathway class: Cyclitol Biosynthesis
Linked pathways: D-myo-inositol (1,4,5)-trisphosphate -> D-myo-inositol (1,3,4)-trisphosphate biosynthesis; myo-inositol -> myo-inositol biosynthesis
Evidence in the reference record: computational

Summary (from the reference record of this pathway):
General Background myo-Inositol-containing phospholipids play an important role in the control of cellular functions within eukaryotic cells, being part of the intracellular signal transductions pathways from various regulators, including hormones, neurotransmitters, growth factors, and serum [PMID 164246]. When these regulators interact with their receptors in cell membranes, they induce the hydrolysis of certain phosphoinositides to produce second messenger molecules. A particularly important reaction is the cleavage of 1-phosphatidyl-1D-myo-inositol 4,5-bisphosphate, which produces two important secondary messaengers. One of the cleavage products, D-myo-inositol (1,4,5)-trisphosphate, mobilizes Ca2+ ions from intracellular vesicular stores [PMID 6605482, 6146314] while the other product, 1,2-diacyl-sn-glycerol, activates protein kinase C [PMID 438153, 6232463], resulting in a variety of biochemical and pharmacological responses. The second messengers derived from inositol phospholipids are crucial for initiation of cellular activation, proliferation, differentiation and apoptosis. Variability in the sensitivity of individual receptors to D-myo-inositol (1,4,5)-trisphosphate is a key factor that determines whether transient fluxes of Ca2+ release are destined to remain a localized phenomenon, or instead are recruited to produce calcium waves that sweep across the cell. About This Pathway Phosphatidylinositol is synthesized from CDP-diacylglycerol and myo-inositol by phosphatidylinositol synthase. This compound can be phosphorylated by several kinases. In this pathway, it is converted by phosphatidylinositol 4-kinase enzymes to phosphatidylinositol 4-phosphate, which is phosphorylated again by phosphatidylinositol-4-phosphate 5-kinases to form phosphatidylinositol 4,5-bisphosphate. Even though it has been shown that phosphatidylinositol 4,5-bisphosphate is also synthesized from phosphatidylinositol 5-phosphate [PMID 9367159], it is generally accepted that the majority of the phosphatidylinositol 4,5-bisphosphate in mammalian cells comes from phosphatidylinositol 4-phosphate phosphorylation [PMID 12897244]. The last step in this pathway, which is the most important, is catalyzed by phospholipase C enzymes. These enzymes, acting in response to receptor activation, cleave phosphatidylinositol-4,5-bisphosphate to 1,2-diacylglycerol (DAG) and D-myo-inositol (1,4,5)-trisphosphate (IP3). This signal transduction pathway is common to all eukaryotes, and these enzymes are found from yeast to mammals [PMID 4301226]. However, while yeast only have one or two isoform for each enzyme, mammals have very many isoforms (not all of which are presented here) that are expressed in different tissues and under different circumstances. The presence of so many isoforms enables the transducton of multiple signals without interference in complex networks of signaling cascades that are not yet well understood [PMID 18341203]. For example, humans have at least four isoforms of phosphatidylinositol 4-kinase, four isoforms of phosphatidylinositol-4-phosphate 5-kinase, and eleven isoforms of phospholipase C enzymes that belong to at least six distinct classes [PMID 11395409, 12117804, 17895620].
